Terpenoid backbone biosynthesis - Helicobacter pylori 26695
KEGG pathway hpy00900
Organism: Helicobacter pylori 26695 (Prokaryotes > Bacteria > Campylobacterota > Helicobacter)
Genes are placed on KEGG's reference pathway by orthology. The organism may not use every step.
Class: Metabolism > Metabolism of terpenoids and polyketides

Terpenoids, also known as isoprenoids, are a large class of natural products consisting of isoprene (C5) units. There are two biosynthetic pathways, the mevalonate pathway and the non-mevalonate pathway or the MEP/DOXP pathway, for the terpenoid building blocks: isopentenyl diphosphate (IPP) and dimethylallyl diphosphate (DMAPP). The action of prenyltransferases then generates higher-order building blocks: geranyl diphosphate (GPP), farsenyl diphosphate (FPP), and geranylgeranyl diphosphate (GGPP), which are the precursors of monoterpenoids (C10), sesquiterpenoids (C15), and diterpenoids (C20), respectively. Condensation of these building blocks gives rise to the precursors of sterols (C30) and carotenoids (C40). The MEP/DOXP pathway is absent in higher animals and fungi, but in green plants the MEP/DOXP and mevalonate pathways co-exist in separate cellular compartments. The MEP/DOXP pathway, operating in the plastids, is responsible for the formation of essential oil monoterpenes and linalyl acetate, some sesquiterpenes, diterpenes, and carotenoids and phytol. The mevalonate pathway, operating in the cytosol, gives rise to triterpenes, sterols, and most sesquiterpenes.

## C5 isoprenoid biosynthesis, non-mevalonate pathway (module M00096, partly present)
1. D-Glyceraldehyde 3-phosphate + Pyruvate <=> 1-Deoxy-D-xylulose 5-phosphate. Pyruvate + D-Glyceraldehyde 3-phosphate <=> 1-Deoxy-D-xylulose 5-phosphate + CO2 (R05636, EC 2.2.1.7). Catalysed by 1-deoxy-D-xylulose-5-phosphate synthase: HP_0354.
2. 1-Deoxy-D-xylulose 5-phosphate => 2-C-Methyl-D-erythritol 4-phosphate. 2-C-Methyl-D-erythritol 4-phosphate + NADP+ <=> 1-Deoxy-D-xylulose 5-phosphate + NADPH + H+ (R05688, EC 1.1.1.267). Catalysed by 1-deoxy-D-xylulose-5-phosphate reductoisomerase: HP_0216.
3. 2-C-Methyl-D-erythritol 4-phosphate => 4-(Cytidine 5'-diphospho)-2-C-methyl-D-erythritol. 2-C-Methyl-D-erythritol 4-phosphate + CTP <=> 4-(Cytidine 5'-diphospho)-2-C-methyl-D-erythritol + Diphosphate (R05633, EC 2.7.7.60). Catalysed by 2-C-methyl-D-erythritol 4-phosphate cytidylyltransferase / 2-C-methyl-D-erythritol 2,4-cyclodiphosphate synthase: HP_1020.
4. 4-(Cytidine 5'-diphospho)-2-C-methyl-D-erythritol => 2-Phospho-4-(cytidine 5'-diphospho)-2-C-methyl-D-erythritol. 4-(Cytidine 5'-diphospho)-2-C-methyl-D-erythritol + ATP <=> 2-Phospho-4-(cytidine 5'-diphospho)-2-C-methyl-D-erythritol + ADP (R05634, EC 2.7.1.148). Catalysed by 4-diphosphocytidyl-2-C-methyl-D-erythritol kinase: HP_1443.
5. 2-Phospho-4-(cytidine 5'-diphospho)-2-C-methyl-D-erythritol => 2-C-Methyl-D-erythritol 2,4-cyclodiphosphate. 2-Phospho-4-(cytidine 5'-diphospho)-2-C-methyl-D-erythritol <=> 2-C-Methyl-D-erythritol 2,4-cyclodiphosphate + CMP (R05637, EC 4.6.1.12). Catalysed by 2-C-methyl-D-erythritol 4-phosphate cytidylyltransferase / 2-C-methyl-D-erythritol 2,4-cyclodiphosphate synthase: HP_1020.
6. 2-C-Methyl-D-erythritol 2,4-cyclodiphosphate => 1-Hydroxy-2-methyl-2-butenyl 4-diphosphate. 2-C-Methyl-D-erythritol 2,4-cyclodiphosphate + 2 Reduced ferredoxin <=> 1-Hydroxy-2-methyl-2-butenyl 4-diphosphate + H2O + 2 Oxidized ferredoxin (R08689, EC 1.17.7.1). Catalysed by (E)-4-hydroxy-3-methylbut-2-enyl-diphosphate synthase: HP_0625. Alternatively: 1-Hydroxy-2-methyl-2-butenyl 4-diphosphate + H2O + Oxidized flavodoxin <=> 2-C-Methyl-D-erythritol 2,4-cyclodiphosphate + Reduced flavodoxin (R10859, EC 1.17.7.3). Catalysed by (E)-4-hydroxy-3-methylbut-2-enyl-diphosphate synthase: HP_0625.
7. 1-Hydroxy-2-methyl-2-butenyl 4-diphosphate => Isopentenyl diphosphate. 1-Hydroxy-2-methyl-2-butenyl 4-diphosphate + 2 Reduced ferredoxin + 2 H+ <=> Isopentenyl diphosphate + 2 Oxidized ferredoxin + H2O (R05884, EC 1.17.7.4). Catalysed by 4-hydroxy-3-methylbut-2-en-1-yl diphosphate reductase: HP_0400.
8. Isopentenyl diphosphate <=> Dimethylallyl diphosphate. Reaction R01123. No gene is listed for this step.

## C10-C20 isoprenoid biosynthesis, bacteria (module M00364, partly present)
1. Dimethylallyl diphosphate + Isopentenyl diphosphate => Geranyl diphosphate. Dimethylallyl diphosphate + Isopentenyl diphosphate <=> Diphosphate + Geranyl diphosphate (R01658, EC 2.5.1.1). Catalysed by farnesyl diphosphate synthase: HP_0929.
2. Geranyl diphosphate + Isopentenyl diphosphate => trans,trans-Farnesyl diphosphate. Geranyl diphosphate + Isopentenyl diphosphate <=> Diphosphate + trans,trans-Farnesyl diphosphate (R02003, EC 2.5.1.10). Catalysed by farnesyl diphosphate synthase: HP_0929.
3. trans,trans-Farnesyl diphosphate + Isopentenyl diphosphate => Geranylgeranyl diphosphate. Reaction R02061. No gene is listed for this step.

## Further reactions
Acetyl-CoA <=> Acetoacetyl-CoA. 2 Acetyl-CoA <=> CoA + Acetoacetyl-CoA (R00238, EC 2.3.1.9). Catalysed by acetyl-CoA C-acetyltransferase: HP_0690.
trans-Anhydromevalonate 5-phosphate => Isopentenyl phosphate. trans-Anhydromevalonate 5-phosphate <=> Isopentenyl phosphate + CO2 (R12895, EC 4.1.1.126). Catalysed by flavin prenyltransferase: HP_1476.
1-Hydroxy-2-methyl-2-butenyl 4-diphosphate => Dimethylallyl diphosphate. Dimethylallyl diphosphate + 2 Oxidized ferredoxin + H2O <=> 1-Hydroxy-2-methyl-2-butenyl 4-diphosphate + 2 Reduced ferredoxin + 2 H+ (R08210, EC 1.17.7.4). Catalysed by 4-hydroxy-3-methylbut-2-en-1-yl diphosphate reductase: HP_0400.
trans,trans-Farnesyl diphosphate => di-trans,poly-cis-Undecaprenyl diphosphate. trans,trans-Farnesyl diphosphate + 8 Isopentenyl diphosphate <=> di-trans,poly-cis-Undecaprenyl diphosphate + 8 Diphosphate (R06447, EC 2.5.1.31). Catalysed by undecaprenyl diphosphate synthase: HP_1221.
trans,trans-Farnesyl diphosphate => all-trans-Octaprenyl diphosphate. trans,trans-Farnesyl diphosphate + 5 Isopentenyl diphosphate <=> all-trans-Octaprenyl diphosphate + 5 Diphosphate (R09248, EC 2.5.1.90). Catalysed by octaprenyl-diphosphate synthase: HP_0240.

## Compounds on the reference map, across all species
Pyruvate; Acetyl-CoA; D-Glyceraldehyde 3-phosphate; Isopentenyl diphosphate; Dimethylallyl diphosphate; Acetoacetyl-CoA; Geranyl diphosphate; Geranylgeranyl diphosphate; (S)-3-Hydroxy-3-methylglutaryl-CoA; (R)-Mevalonate; trans,trans-Farnesyl diphosphate; (R)-5-Phosphomevalonate; (2E,6E)-Farnesol; (R)-5-Diphosphomevalonate; all-trans-Hexaprenyl diphosphate; cis-1,4-Polyisoprene; 2-trans,6-trans-Farnesal; all-trans-Nonaprenyl diphosphate; all-trans-Octaprenyl diphosphate; all-trans-Heptaprenyl diphosphate; Protein C-terminal S-farnesyl-L-cysteine; di-trans,poly-cis-Undecaprenyl diphosphate; Protein C-terminal S-farnesyl-L-cysteine methyl ester; Phytyl diphosphate; ditrans,polycis-Polyprenyl diphosphate; Polyprenol; 2-C-Methyl-D-erythritol 4-phosphate; 4-(Cytidine 5'-diphospho)-2-C-methyl-D-erythritol; 2-Phospho-4-(cytidine 5'-diphospho)-2-C-methyl-D-erythritol; 1-Deoxy-D-xylulose 5-phosphate; 2-C-Methyl-D-erythritol 2,4-cyclodiphosphate; 1-Hydroxy-2-methyl-2-butenyl 4-diphosphate; Isoprene; 2-cis,6-trans-Farnesyl diphosphate; all-trans-Decaprenyl diphosphate; trans,octacis-Decaprenyl diphosphate; Farnesylcysteine; 2-cis,6-cis-Farnesyl diphosphate; tritrans,heptacis-Undecaprenyl diphosphate; trans,polycis-Polyprenyl diphosphate; S-Farnesyl protein; trans,trans-Farnesyl phosphate; Isopentenyl phosphate; (R)-Mevalonate 3-phosphate; (R)-Mevalonate 3,5-bisphosphate; trans-Anhydromevalonate 5-phosphate

## Related pathways
Glycolysis / Gluconeogenesis; Ubiquinone and other terpenoid-quinone biosynthesis; Cysteine and methionine metabolism
